1,4-dihydroxy-2-naphthoate biosynthesis in Erwinia mallotivora

Class: Quinol/quinone metabolism. Proteins placed by automatic annotation (unreviewed entries).

Sub-pathway: 1,4-dihydroxy-2-naphthoate from chorismate
Step 2 of 7: 2-succinyl-5-enolpyruvyl-6-hydroxy-3-cyclohexene-1-carboxylic-acid synthase (EC 2.2.1.9). Genes: menD (BG55_13055, A0A014PW03)
  isochorismate + 2-oxoglutarate + H(+) = 5-enolpyruvoyl-6-hydroxy-2-succinyl-cyclohex-3-ene-1-carboxylate + CO2 [RHEA:25593]
Step 3 of 7: 2-succinyl-6-hydroxy-2,4-cyclohexadiene-1-carboxylate synthase (EC 4.2.99.20). Genes: menH (BG55_13050, A0A014LZN3)
  5-enolpyruvoyl-6-hydroxy-2-succinyl-cyclohex-3-ene-1-carboxylate = (1R,6R)-6-hydroxy-2-succinyl-cyclohexa-2,4-diene-1-carboxylate + pyruvate [RHEA:25597]
Step 4 of 7: o-succinylbenzoate synthase (EC 4.2.1.113). Genes: menC (BG55_13040, A0A014MAE2)
  (1R,6R)-6-hydroxy-2-succinyl-cyclohexa-2,4-diene-1-carboxylate = 2-succinylbenzoate + H2O [RHEA:10196]
Step 6 of 7: 1,4-dihydroxy-2-naphthoyl-CoA synthase (EC 4.1.3.36). Genes: menB (BG55_13045, A0A014NMK8)
  2-succinylbenzoyl-CoA + H(+) = 1,4-dihydroxy-2-naphthoyl-CoA + H2O [RHEA:26562]
